D-alanine biosynthesis in Larkinella arboricola

Class: Amino-acid biosynthesis. Proteins placed by automatic annotation (unreviewed entries).

Sub-pathway: D-alanine from L-alanine
Step 1 of 1: alanine racemase (EC 5.1.1.1). Genes: LX87_01653 (A0A327X8K9)
  L-alanine = D-alanine [RHEA:20249]
